Organism: Candidatus Magnetobacterium bavaricum. Proteins placed by automatic annotation (unreviewed entries).

Other members. Genes: MBAV_004602 (A0A0F3GMZ6), MBAV_004067 (A0A0F3GSS3), MBAV_000481 (A0A0F3GZS2)

Pathway: protein glycosylation (protein modification) in Candidatus Magnetobacterium bavaricum.
